Organism: Lotus japonicus
Source: MapMan bin assignment (PLAZA 5.0)

Genes assigned to this bin (3):
- Lj3g0027984
- Lj3g0010543
- Lj3g0007593

MapMan bin: Carbohydrate metabolism > nucleotide sugar biosynthesis > UDP-D-xylose biosynthesis > UDP-D-apiose / UPD-D-xylose synthetase
Identifier: 3.13.5.2
Parent bin: Carbohydrate metabolism > nucleotide sugar biosynthesis > UDP-D-xylose biosynthesis
